Purine nucleoside salvage in Penicillium coprophilum

Class: Purine metabolism. Proteins placed by automatic annotation (unreviewed entries).

Member: purine-nucleoside phosphorylase (EC 2.4.2.1). Genes: PENCOP_c003G00869 (A0A1V6UZB5)
  a purine D-ribonucleoside + phosphate = a purine nucleobase + alpha-D-ribose 1-phosphate [RHEA:19805]
